MapMan bin: Vesicle trafficking > endomembrane trafficking > protein recycling > ubiquitylated cargo adaptors > TOM associated protein
Species: Arabidopsis thaliana
Database: MapMan bin assignment (Mercator4 X4, Ensembl Plants 39)
Identifier: 22.6.5.1.1
Parent bin: Vesicle trafficking > endomembrane trafficking > protein recycling > ubiquitylated cargo adaptors

Genes assigned to this bin (9):
- AT1G06210 (ENTH/VHS/GAT family protein)
- AT1G21380 (Target of Myb protein 1)
- AT3G08790 (ENTH/VHS/GAT family protein)
- AT2G38410 (ENTH/VHS/GAT family protein)
- AT1G76970 (Target of Myb protein 1)
- AT5G16880 (Target of Myb protein 1)
- AT4G32760 (ENTH/VHS/GAT family protein)
- AT5G01760 (ENTH/VHS/GAT family protein)
- AT5G63640 (ENTH/VHS/GAT family protein)
